# Mycolic acid biosynthesis - Providencia sp. TYF-12
KEGG pathway prov00074
Organism: Providencia sp. TYF-12 (Prokaryotes > Bacteria > Enterobacteria > Providencia)
Projected from a reference pathway through KEGG orthologs, so not all of it need apply to this organism.
Only part of this genome's gene assignments is listed here.
Class: Metabolism > Lipid metabolism

Reactions
  Apo-[acyl-carrier protein] => Acyl-carrier protein. CoA + Apo-[acyl-carrier protein] <=> Adenosine 3',5'-bisphosphate + Acyl-carrier protein (R01625, EC 2.7.8.7). Catalysed by holo-[acyl-carrier protein] synthase: acpS (ABE954_07940).
